Protein translocation > nucleus > nucleocytoplasmic transport > nuclear transport receptor activities > transport karyopherin (TNPO3)
Zea mays, MapMan bin assignment (MapMan store resource 537)

Identifier: 23.5.2.1.14
Parent bin: Protein translocation > nucleus > nucleocytoplasmic transport > nuclear transport receptor activities

Genes assigned to this bin (1):
- LOC103654391 (transportin MOS14)
